# Thiamine metabolism - Tauraco erythrolophus (red-crested turaco)
KEGG pathway teo00730
Organism: Tauraco erythrolophus (red-crested turaco) (Eukaryotes > Animals > Birds > other Neoaves)
The steps and any description are KEGG's general ones. This genome's genes are matched to them by orthology.
Only part of this genome's gene assignments is listed here.
Class: Metabolism > Metabolism of cofactors and vitamins

Reactions
* Thiamin monophosphate => Thiamine. Thiamin monophosphate + H2O <=> Thiamine + Orthophosphate (R02135, EC 3.1.3.1, 3.1.3.2). Catalysed by alkaline phosphatase: 104378345, 104378347; low molecular weight phosphotyrosine protein phosphatase: ACP1 (104371141).
* Thiamin diphosphate => Thiamin monophosphate. Thiamin diphosphate + H2O <=> Thiamin monophosphate + Orthophosphate (R00615, EC 3.6.1.15). Catalysed by nucleoside-triphosphatase: NTPCR (104373844).
* Thiamin diphosphate => Thiamin triphosphate. Thiamin diphosphate + ADP <=> Thiamin triphosphate + AMP (R11319, EC 2.7.4.3). Catalysed by adenylate kinase: AK5 (104376239), AK7 (104376673), AK2 (104377596), AK1 (104378355), AK4 (104378780), AK8 (104380305).
* [Enzyme]-cysteine + L-Cysteine => [Enzyme]-S-sulfanylcysteine. [Enzyme]-cysteine + L-Cysteine <=> [Enzyme]-S-sulfanylcysteine + L-Alanine (R07460, EC 2.8.1.7). Catalysed by cysteine desulfurase: NFS1 (104377548).
